Riboflavin metabolism in unclassified RF39 Mollicutes (metagenomic species pangenome msp_1995)
Subsystem of Gut microbiome atlas model msp_1995, a genome-scale metabolic model of unclassified RF39 Mollicutes (metagenomic species pangenome msp_1995). It holds 3 reactions.
The model file names no subsystems; reactions are grouped by the subsystem or pathway that their identifiers have in BiGG, VMH, KEGG or MetaCyc, so a group may be only a fragment of its pathway.

reaction | equation | compartment | EC | gene rule | PMID
rxn00392: ATP:riboflavin 5'-phosphotransferase | ATP + Riboflavin => ADP + FMN | cytosol | 2.7.1.26 | - | -
rxn00122: ATP:FMN adenylyltransferase | ATP + FMN => PPi + FAD | cytosol | 2.7.7.2 | - | -
rxn05039: pyrimidine phosphatase | H2O + 5-Amino-6--5-phosphoribitylaminouracil => Phosphate + H+ + 4--1-D-Ribitylamino-5-aminouracil | cytosol | 3.1.3.- | - | -